# platelet-derived growth factor signaling pathway

Organism: Mus musculus
Source: Rat Genome Database Pathway Ontology annotations
Evidence codes: ISO sequence orthology

The PDGF signaling pathway plays an important role in the regulation of cell growth and survival.

Genes annotated directly (1):
- Jak2 (Janus kinase 2): ISO from PID; ISO PMID:15948243

Genes annotated directly: ISO from PID (138):
Ppp2ca, Rap1a, Dock4, Pdgfb, Ywhah, Baiap2, Fos, Raf1, Sphk1, Cyfip2, Hck, Ptpn1, Nck2, Mapk9, Pdgfc, Rhoa, Arhgap35, Shb, Pik3cb, Crkl, Iqgap1, Cav1, Rasa1, Sfn, Eif2ak2,
Stat5b, Vav2, Cbl, Prkcd, Mapk8, Pik3r1, Dok1, Pdgfra, Rap1b, Usp6nl, Stat1, Pdgfd, Src, Rps6ka3, Ptpn11, Pik3cd, Fgr, Pla2g4a, Cttn, Ksr1, S1pr1, Ywhaz, Braf, Map2k4, Lck,
Prkca, Crk, Pdgfrb, Itgav, Plcg1, Pten, Map2k2, Pik3ca, Pag1, Myc, Rab4a, Pik3r5, Mapk3, Map2k1, Dnm2, Eps8, Wasf2, Actr3, Fyn, Ywhag, Jak1, Arpc4, Ptprj, Stat3, Pik3r6,
Cav3, Myocd, Abl1, Ppp2r2b, Acta2, Nck1, Map2k7, Ppp2r1a, Pak1, Lrp1, Afdn, Ywhab, Arhgdia, Rapgef1, Rac1, Lyn, Blk, Abi1, Sipa1, Srf, Shc1, Actn4, Ifng, Actr2, Yes1,
Tagln, Pik3r2, Pin1, Jun, Nherf2, Grb10, Jund, Csnk2a1, Mapk1, Hras, Nherf1, Ywhae, Bcar1, Arap1, Arpc5, Arpc3, Grb2, Elk1, Shf, Sla, Sos1, Stat5a, Prkce, Pdgfa, Wasl,
Pik3r3, Rab5a, Itgb3, Gab1, Nras, Nckap1, Mapk10, Pik3cg, Csk, Ywhaq, Arpc1b, Arpc2, Brk1

Identifier: PW:0000297
Parent terms: is a growth factor signaling pathway; is a signaling pathway pertinent to development
